MapMan bin: Coenzyme metabolism > tetrapyrrol biosynthesis > siroheme biosynthesis
Species: Cardamine hirsuta
Database: MapMan bin assignment (PLAZA 5.0)
Identifier: 7.12.3
Parent bin: Coenzyme metabolism > tetrapyrrol biosynthesis
Child terms with annotated genes: Coenzyme metabolism > tetrapyrrol biosynthesis > siroheme biosynthesis > uroporphyrinogen III methyltransferase (1); Coenzyme metabolism > tetrapyrrol biosynthesis > siroheme biosynthesis > sirohydrochlorin ferrochelatase (1)

Coenzyme metabolism > tetrapyrrol biosynthesis > siroheme biosynthesis > uroporphyrinogen III methyltransferase (1):
CARHR213670

Coenzyme metabolism > tetrapyrrol biosynthesis > siroheme biosynthesis > sirohydrochlorin ferrochelatase (1):
CARHR040200
